Protein homeostasis > protein quality control > smallHsp holdase chaperone activities > class-M-I protein
Musa acuminata, MapMan bin assignment (PLAZA 5.0)

Identifier: 19.1.8.8
Parent bin: Protein homeostasis > protein quality control > smallHsp holdase chaperone activities

Genes assigned to this bin (1):
- Ma10_g30320
